Organism: Escherichia coli (strain 55989 / EAEC)
Category: Metabolic
Propagated by homology from PW000918

## Summary
Glycerol metabolism starts with glycerol is introduced into the cytoplasm through a glycerol channel GlpF Glycerol is then phosphorylated through an ATP mediated glycerol kinase resulting in a Glycerol 3-phosphate. This compound can also be obtained through glycerophosphoserine reacting with water through a glycerophosphoryl diester phosphodiesterase producing a benzyl alcohol, a hydrogen ion and a glycerol 3-phosphate or the campound can be introduced into the cytoplasm through a glycerol-3-phosphate:phosphate antiporter. Glycerol 3-phosphate is then metabolized into a dihydroxyacetone phosphate in both aerobic or anaerobic conditions. In anaerobic conditions the metabolism is done through the reaction of glycerol 3-phosphate with a menaquinone mediated by a glycerol-3-phosphate dehydrogenase protein complex. In aerobic conditions, the metabolism is done through the reaction of glycerol 3-phosphate with ubiquinone mediated by a glycerol-3-phosphate dehydrogenase [NAD(P]+]. Dihydroxyacetone phosphate is then introduced into the fructose metabolism by turning a dihydroxyacetone into an isomer through a triosephosphate isomerase resulting in a D-glyceraldehyde 3-phosphate which in turn reacts with a phosphate through a NAD dependent Glyceraldehyde 3-phosphate dehydrogenase resulting in a glyceric acid 1,3-biphosphate. This compound is desphosphorylated by a phosphoglycerate kinase resulting in a 3-phosphoglyceric acid.This compound in turn can either react with a 2,3-bisphosphoglycerate-independent phosphoglycerate mutase or a 2,3-bisphosphoglycerate-independent phosphoglycerate mutase resulting in a 2-phospho-D-glyceric acid. This compound interacts with an enolase resulting in a phosphoenolpyruvic acid and water. Phosphoenolpyruvic acid can react either through a AMP driven phosphoenoylpyruvate synthase or a ADP driven pyruvate kinase protein complex resulting in a pyruvic acid. Pyruvic acid reacts with CoA through a NAD driven pyruvate dehydrogenase complex resulting in a carbon dioxide and a Acetyl-CoA which gets incorporated into the TCA cycle pathway.

## Proteins
Phosphoglucosamine mutase (glmM, B7LHN9); Aquaporin Z; Phosphofructokinase; [acyl-carrier-protein] S-malonyltransferase; ATP-dependent DNA helicase rep; Pyruvate kinase; UshA protein; Fructose-1,6-bisphosphatase; Glycerol-3-phosphate dehydrogenase; Protein FixC; Glycolate oxidase iron-sulfur subunit; Xylulose kinase; D-tagatose-1,6-bisphosphate aldolase subunit gatY; Glyceraldehyde-3-phosphate dehydrogenase; Alpha-ribazole phosphatase; 3-deoxy-manno-octulosonate cytidylyltransferase; Phosphoenolpyruvate-protein phosphotransferase; Phosphocarrier protein HPr; Glycerophosphodiester phosphodiesterase

## Genes in the diagram
ushA, ptsH

## Compounds and other labels in the diagram
2-Phospho-D-glyceric acid; 3-Phosphoglyceric acid; Acetyl-CoA; Adenosine diphosphate; Adenosine monophosphate; Adenosine triphosphate; Benzyl alcohol; Calcium; Carbon dioxide; Coenzyme A; D-Glyceraldehyde 3-phosphate; Dihydroxyacetone phosphate; Fructose 1,6-bisphosphate; Fructose 6-phosphate; Glyceric acid 1,3-biphosphate; Glycerol; Glycerol 3-phosphate;  glycerophosphoserine; Hydrogen Ion; Magnesium; Menaquinol 8; menaquinone-8; NAD; NADH; Phosphate; Phosphoenolpyruvic acid; Protein; Pyruvic acid; Ubiquinol-1; Ubiquinone-1; Water; β-D-Glucose 6-phosphate

## Reactions among these elements
1. D-Glyceraldehyde 3-phosphate + NAD => Glyceric acid 1,3-biphosphate + Phosphate + NADH; catalyst: Glyceraldehyde-3-phosphate dehydrogenase
2. Dihydroxyacetone phosphate + NADH + Hydrogen Ion <=> Glycerol 3-phosphate + NAD; catalyst: Glycerol-3-phosphate dehydrogenase
3. Fructose 6-phosphate + Phosphate => Fructose 1,6-bisphosphate + Water; catalyst: fructose-1,6-bisphosphatase
4. Phosphoenolpyruvic acid + Adenosine diphosphate + Hydrogen Ion => Adenosine triphosphate + Pyruvic acid; catalyst: pyruvate kinase, Pyruvate kinase
5. NAD + Coenzyme A + Pyruvic acid => Acetyl-CoA + Carbon dioxide + NADH

Pathway: Glycerol Metabolism V (Glycerophosphoserine) (PW552051)